Nucleotide Salvage Pathway in Corynebacterium deserti GIMN1 010
Subsystem of EMBL GEMs Corynebacterium deserti GIMN1 010, a genome-scale metabolic model of Corynebacterium deserti GIMN1 010. It holds 71 reactions and 34 genes.
The model file names no subsystems; reactions are grouped by the subsystem or pathway that their identifiers have in BiGG, VMH, KEGG or MetaCyc, so a group may be only a fragment of its pathway.

1. Adenylate kinase (ADK1), EC 2.7.4.3
   AMP + ATP <=> 2 ADP  (cytosol)
   Genes: WP_053544170.1

2. Adentylate kinase (GTP) (ADK3), EC 2.7.4.4
   AMP + GTP <=> ADP + GDP  (cytosol)
   Genes: WP_053544170.1

3. Adenylate cyclase (ADNCYC), EC 4.6.1.1
   ATP => CAMP + Diphosphate  (cytosol)
   Genes: WP_053543968.1

4. 3',5'-cyclic-nucleotide phosphodiesterase (PDE1), EC 3.1.4.53
   CAMP + H2O => AMP + H+  (cytosol)
   Genes: WP_053543878.1

5. AMP nucleosidase (AMPN), EC 3.2.2.4
   AMP + H2O => Adenine + Alpha-D-Ribose 5-phosphate  (cytosol)
   Genes: WP_082353289.1

6. Adenine phosphoribosyltransferase (ADPT), EC 2.4.2.8
   Adenine + 5-Phospho-alpha-D-ribose 1-diphosphate => AMP + Diphosphate  (cytosol)
   Genes: WP_053545052.1

7. Ap4A synthetase (AP4AS), EC 2.7.7
   2 ATP + H+ => P1,P4-Bis(5'-adenosyl) tetraphosphate + Diphosphate  (cytosol)
   Genes: WP_053545680.1

8. Ap4A hydrolase (AP4AH), EC 3.6.1.41
   P1,P4-Bis(5'-adenosyl) tetraphosphate + H2O => 2 ADP + 2 H+  (cytosol)

9. ATP amine hydrolysis (spontaneous) (ATPHs), EC 3.5.4.18
   ATP + H+ + H2O => ITP + Ammonium  (cytosol)
   Genes: none (spontaneous)

10. Adentylate kinase (ITP) (ADK4)
   AMP + ITP <=> ADP + IDP  (cytosol)
   Genes: WP_053544170.1

11. Nucleoside-triphosphatase (ITP) (NTP10), EC 3.6.1.5
   H2O + ITP => H+ + IDP + Phosphate  (cytosol)
   Genes: WP_053544331.1

12. Nucleoside triphosphate pyrophosphorylase (itp) (NTPP9), EC 3.6.1.8
   H2O + ITP => H+ + IMP + Diphosphate  (cytosol)
   Genes: WP_053545549.1

13. 5'-nucleotidase (IMP) (NTD11), EC 3.1.3.5
   H2O + IMP => Inosine + Phosphate  (cytosol)
   Genes: WP_053543978.1

14. Inosine hydrolase (INSH), EC 3.2.2.8
   H2O + Inosine => Hypoxanthine + D-Ribose  (cytosol)
   Genes: WP_053545775.1

15. Hypoxanthine phosphoribosyltransferase (Hypoxanthine) (HXPRT), EC 2.4.2.8
   Hypoxanthine + 5-Phospho-alpha-D-ribose 1-diphosphate => IMP + Diphosphate  (cytosol)
   Genes: WP_053544850.1 or WP_053546218.1

16. Cytosine deaminase (CSND), EC 3.5.4.1
   Cytosine + H+ + H2O => Ammonium + Uracil  (cytosol)
   Genes: WP_053543910.1 or WP_053545879.1

17. Uracil phosphoribosyltransferase (UPPRT), EC 2.4.2.9
   5-Phospho-alpha-D-ribose 1-diphosphate + Uracil => Diphosphate + UMP  (cytosol)
   Genes: WP_053545015.1 or WP_053546078.1

18. 5'-nucleotidase (UMP) (NTD2), EC 3.1.3.5
   H2O + UMP => Phosphate + Uridine  (cytosol)
   Genes: WP_053543978.1 or WP_053545856.1

19. UMP kinase (UMPK), EC 2.7.4.4
   ATP + UMP <=> ADP + UDP  (cytosol)
   Genes: WP_053544824.1 or WP_082353431.1

20. Cytidylate kinase (CMP) (CYTK1), EC 2.7.4.25
   ATP + CMP <=> ADP + CDP  (cytosol)
   Genes: WP_053544824.1

21. Nucleoside-diphosphate kinase (ATP:CDP) (NDPK3), EC 2.7.4.6
   ATP + CDP <=> ADP + CTP  (cytosol)
   Genes: WP_053545460.1

22. Nucleoside-triphosphatase (CTP) (NTP5), EC 3.6.1.5
   CTP + H2O => CDP + H+ + Phosphate  (cytosol)
   Genes: WP_053544331.1

23. Ribonucleoside-diphosphate reductase (CDP) (RNDR3), EC 1.17.4.1
   CDP + Reduced thioredoxin => DCDP + H2O + Oxidized thioredoxin  (cytosol)
   Genes: WP_053545565.1 and WP_053546209.1

24. Cytidylate kinase (dCMP) (CYTK2), EC 2.7.4.25
   ATP + DCMP <=> ADP + DCDP  (cytosol)
   Genes: WP_053544824.1

25. Nucleoside-diphosphate kinase (ATP:dCDP) (NDPK7), EC 2.7.4.6
   ATP + DCDP <=> ADP + DCTP  (cytosol)
   Genes: WP_053545460.1

26. DCTP deaminase (DCTPD), EC 3.5.4.13
   DCTP + H+ + H2O => DUTP + Ammonium  (cytosol)
   Genes: WP_053546228.1

27. DUTP diphosphatase (DUTPDP), EC 3.6.1.23
   DUTP + H2O => DUMP + H+ + Diphosphate  (cytosol)
   Genes: WP_053544476.1 or WP_053546163.1

28. 5'-nucleotidase (dUMP) (NTD1), EC 3.1.3.89
   DUMP + H2O => Deoxyuridine + Phosphate  (cytosol)
   Genes: WP_053543978.1 or WP_053545856.1

29. Deoxyuridine kinase (ATP:Deoxyuridine) (DURIK1), EC 2.7.1.21
   ATP + Deoxyuridine => ADP + DUMP + H+  (cytosol)

30. Thymidylate synthase (TMDS), EC 2.1.1.45
   DUMP + 5,10-Methylenetetrahydrofolate => 7,8-Dihydrofolate + DTMP  (cytosol)
   Genes: WP_053544395.1 or WP_053545139.1 or WP_053545953.1

31. DTMP kinase (DTMPK), EC 2.7.4.9
   ATP + DTMP <=> ADP + DTDP  (cytosol)
   Genes: WP_053544323.1

32. Nucleoside-diphosphate kinase (ATP:dTDP) (NDPK4), EC 2.7.4.6
   ATP + DTDP <=> ADP + DTTP  (cytosol)
   Genes: WP_053545460.1

33. Nucleoside triphosphate pyrophosphorylase (dttp) (NTPP7), EC 3.6.1.19
   DTTP + H2O => DTMP + H+ + Diphosphate  (cytosol)
   Genes: WP_053544476.1

34. 5'-nucleotidase (dTMP) (NTD5), EC 3.1.3.89
   DTMP + H2O => Phosphate + Thymidine  (cytosol)
   Genes: WP_053543978.1 or WP_053545856.1

35. Thymidine phosphorylase (TMDPP), EC 2.4.2.4
   Phosphate + Thymidine <=> 2-Deoxy-D-ribose 1-phosphate + Thymine  (cytosol)

36. Nucleoside-diphosphate kinase (ATP:dUDP) (NDPK6), EC 2.7.4.6
   ATP + DUDP <=> ADP + DUTP  (cytosol)
   Genes: WP_053545460.1

37. Nucleoside triphosphate pyrophosphorylase (dctp) (NTPP3), EC 3.6.1.65
   DCTP + H2O => DCMP + H+ + Diphosphate  (cytosol)
   Genes: WP_053544476.1

38. 5'-nucleotidase (dCMP) (NTD3), EC 3.1.3.89
   DCMP + H2O => Deoxycytidine + Phosphate  (cytosol)
   Genes: WP_053543978.1

39. Nucleoside triphosphate pyrophosphorylase (ctp) (NTPP4), EC 3.6.1.8
   CTP + H2O => CMP + H+ + Diphosphate  (cytosol)
   Genes: WP_053544476.1

40. GTP diphosphohydrolase (GTPH1), EC 3.6.1.5
   GTP + 2 H2O => GMP + 2 H+ + 2 Phosphate  (cytosol)
   Genes: WP_053545051.1

41. Guanylate kinase (GMP:ATP) (GK1), EC 2.7.4.8
   ATP + GMP <=> ADP + GDP  (cytosol)
   Genes: WP_053545008.1

42. 5'-nucleotidase (GMP) (NTD9), EC 3.1.3.5
   GMP + H2O => Guanosine + Phosphate  (cytosol)
   Genes: WP_053543978.1

43. Guanosine kinase (GSNK), EC 2.7.1.73
   ATP + Guanosine => ADP + GMP + H+  (cytosol)

44. GTP amine hydrolysis (spontaneous) (GTPHs)
   GTP + H+ + H2O => Ammonium + XTP  (cytosol)
   Genes: none (spontaneous)

45. Nucleoside triphosphate pyrophosphorylase (xtp) (NTPP11), EC 3.6.1.66
   H2O + XTP => H+ + Diphosphate + Xanthosine 5'-phosphate  (cytosol)
   Genes: WP_053545549.1

46. 5'-nucleotidase (XMP) (NTD10), EC 3.1.3.5
   H2O + Xanthosine 5'-phosphate => Phosphate + Xanthosine  (cytosol)
   Genes: WP_053543978.1

47. Guanine phosphoribosyltransferase (GUAPRT), EC 2.4.2.8
   Guanine + 5-Phospho-alpha-D-ribose 1-diphosphate => GMP + Diphosphate  (cytosol)
   Genes: WP_053544850.1

48. Nucleoside-diphosphate kinase (ATP:GDP) (NDPK1), EC 2.7.4.6
   ATP + GDP <=> ADP + GTP  (cytosol)
   Genes: WP_053545460.1

49. Nucleoside-diphosphate kinase (ATP:UDP) (NDPK2), EC 2.7.4.6
   ATP + UDP <=> ADP + UTP  (cytosol)
   Genes: WP_053545460.1

50. Nucleoside triphosphate pyrophosphorylase (utp) (NTPP8), EC 3.6.1.8
   H2O + UTP => H+ + Diphosphate + UMP  (cytosol)
   Genes: WP_053544476.1

51. Nicotinate-nucleotide adenylyltransferase (NNATr), EC 2.7.7.18
   ATP + H+ + Nicotinate D-ribonucleotide <=> Deamino-NAD+ + Diphosphate  (cytosol)
   Genes: WP_053545446.1

52. 5'-nucleotidase (UMP) (NTD2pp), EC 3.1.3.5
   H2O + UMP => Phosphate + Uridine  (periplasm)
   Genes: WP_053543978.1

53. 5'-nucleotidase (CMP) (NTD4), EC 3.1.3.91
   CMP + H2O => Cytidine + Phosphate  (cytosol)
   Genes: WP_053543978.1

54. 5'-nucleotidase (AMP) (NTD7), EC 3.1.3.5
   AMP + H2O => Adenosine + Phosphate  (cytosol)
   Genes: WP_053543978.1

55. Adenosine kinase (ADNK1), EC 2.7.1.74
   Adenosine + ATP => ADP + AMP + H+  (cytosol)

56. Nucleoside-triphosphatase (GTP) (NTP3), EC 3.6.5.6
   GTP + H2O => GDP + H+ + Phosphate  (cytosol)
   Genes: WP_053544331.1

57. Nucleoside triphosphate pyrophosphorylase (gtp) (NTPP2), EC 3.6.1.8
   GTP + H2O => GMP + H+ + Diphosphate  (cytosol)
   Genes: WP_053544476.1

58. Nucleoside triphosphate pyrophosphorylase (atp) (NTPP6), EC 3.6.1.8
   ATP + H2O => AMP + H+ + Diphosphate  (cytosol)
   Genes: WP_053544476.1

59. Nucleoside triphosphate tripolyhydrolase (NTPTP2)
   GTP + H2O => Guanosine + Inorganic triphosphate  (cytosol)
   Genes: WP_053545372.1

60. Ribonucleoside-diphosphate reductase (GDP) (RNDR2), EC 1.17.4.1
   GDP + Reduced thioredoxin => DGDP + H2O + Oxidized thioredoxin  (cytosol)
   Genes: WP_053545565.1 and WP_053546209.1

61. Deoxyguanylate kinase (dGMP:ATP) (DGK1), EC 2.7.4.8
   ATP + DGMP <=> ADP + DGDP  (cytosol)
   Genes: WP_053545008.1

62. Nucleoside-diphosphate kinase (ATP:dGDP) (NDPK5), EC 2.7.4.6
   ATP + DGDP <=> ADP + DGTP  (cytosol)
   Genes: WP_053545460.1

63. Nucleoside triphosphate pyrophosphorylase (dgtp) (NTPP1), EC 3.6.1.19
   DGTP + H2O => DGMP + H+ + Diphosphate  (cytosol)
   Genes: WP_053544476.1

64. 5'-nucleotidase (dGMP) (NTD8), EC 3.1.3.89
   DGMP + H2O => Deoxyguanosine + Phosphate  (cytosol)
   Genes: WP_053543978.1

65. Nucleoside triphosphate tripolyhydrolase (NTPTP1), EC 3.1.5.1
   DGTP + H2O => Deoxyguanosine + Inorganic triphosphate  (cytosol)
   Genes: WP_053545372.1

66. Ribonucleoside triphosphate reductase  ATP (RNTR1), EC 1.17.4.2
   ATP + Reduced thioredoxin => DATP + H2O + Oxidized thioredoxin  (cytosol)

67. Nucleoside-diphosphate kinase (ATP:dADP) (NDPK8), EC 2.7.4.6
   ATP + DADP <=> ADP + DATP  (cytosol)
   Genes: WP_053545460.1

68. Nucleoside triphosphate pyrophosphorylase (datp) (NTPP5), EC 3.6.1.19
   DATP + H2O => DAMP + H+ + Diphosphate  (cytosol)
   Genes: WP_053544476.1

69. Deoxyadenylate kinase (DADK), EC 2.7.4.3
   ATP + DAMP <=> ADP + DADP  (cytosol)
   Genes: WP_053545991.1

70. 5'-nucleotidase (dAMP) (NTD6), EC 3.1.3.89
   DAMP + H2O => Deoxyadenosine + Phosphate  (cytosol)
   Genes: WP_053543978.1

71. Xanthine phosphoribosyltransferase (XPPT), EC 2.4.2.8
   5-Phospho-alpha-D-ribose 1-diphosphate + Xanthine => Diphosphate + Xanthosine 5'-phosphate  (cytosol)
   Genes: WP_053544850.1

Genes: WP_053544170.1, WP_053543968.1, WP_053545052.1, WP_082353289.1, WP_053545680.1, WP_053543910.1, WP_053545879.1, WP_053544824.1, WP_053545991.1, WP_053546228.1, WP_053545008.1, WP_053544323.1, WP_053544476.1, WP_053546163.1, WP_053545051.1, WP_053544850.1, WP_053546218.1, WP_053545775.1, WP_053545460.1, WP_053545446.1, WP_053543978.1, WP_053545856.1, WP_053544331.1, WP_053545549.1, WP_053545372.1, WP_053543878.1, WP_053545565.1, WP_053546209.1, WP_053544395.1, WP_053545139.1, WP_053545953.1, WP_082353431.1, WP_053545015.1, WP_053546078.1